Organism: Mycobacterium parascrofulaceum ATCC BAA-614. Proteins placed by automatic annotation (unreviewed entries).

Member: mycobacterial beta-ketoacyl-[acyl carrier protein] synthase III (EC 2.3.1.301). Genes: fabH (HMPREF0591_3658, D5PBW4)
  dodecanoyl-CoA + malonyl-[ACP] + H(+) = 3-oxotetradecanoyl-[ACP] + CO2 + CoA [RHEA:43640]
Other members. Genes: bcsA (HMPREF0591_0569, D5P325), bcsA2 (HMPREF0591_0575, D5P331), HMPREF0591_0690 (D5P3E6), acpP (HMPREF0591_2021, D5P777)

Pathway: fatty acid biosynthesis (lipid metabolism) in Mycobacterium parascrofulaceum ATCC BAA-614.
